Vps35
Organism: Rattus norvegicus (translated from human by orthology)
Evidence: text mining, prediction, high-throughput screens or automatic expansion of pathway diagrams; not curated as such by hand
Identifier: A0A8I6AI89

Text-mined or predicted regulation:
1. Transcription factors without a cited paper, each regulates transcription of Vps35: A0A8I5ZMQ8 [ARACNe-GTEx, PAZAR, DoRothEA confidence D]; A6KIC0, Tgif2 [ReMap, DoRothEA confidence D]; Egr1, Ets1, Fos, Hnf4a, Mitf [PAZAR, DoRothEA confidence D]